Organism: Davidia involucrata
Source: MapMan bin assignment (PLAZA 5.0)

Genes assigned to this bin (1):
- Dinv34819

MapMan bin: RNA biosynthesis > RNA polymerase II-dependent transcription > transcription elongation > ELONGATOR transcription elongation complex > component ELP5
Identifier: 15.3.5.2.5
Parent bin: RNA biosynthesis > RNA polymerase II-dependent transcription > transcription elongation > ELONGATOR transcription elongation complex
